Organism: Panicum hallii
Source: MapMan bin assignment (PLAZA 5.0)

Genes assigned to this bin (1):
- Pahal.5G118500

MapMan bin: RNA processing > organelle machinery > pre-mRNA splicing > plastidial RNA splicing > group-II intron splicing > ribonuclease (RNC1)
Identifier: 16.11.4.1.1.2
Parent bin: RNA processing > organelle machinery > pre-mRNA splicing > plastidial RNA splicing > group-II intron splicing
